Cysteine biosynthesis in Pelagibacterium halotolerans B2

Genome GCF_000230555.1 (Alphaproteobacteria); 6 of 8 orthologous groups present.

- CysN, Sulfate adenylyltransferase large subunit (COG2895; EC 2.7.7.4): KKY_RS06230 (WP_041528619.1, 634 aa), KKY_RS15170 (WP_050811735.1, 634 aa)
  sulfate + ATP + H(+) = adenosine 5'-phosphosulfate + diphosphate
- CysC, Adenylylsulfate kinase (COG0529; EC 2.7.1.25): KKY_RS06230 (WP_041528619.1, 634 aa), KKY_RS15170 (WP_050811735.1, 634 aa)
  adenosine 5'-phosphosulfate + ATP = 3'-phosphoadenylyl sulfate + ADP + H(+)
- CysH, Phosphoadenylyl sulfate (PAPS) reductase (COG0175; EC 1.8.4.8): KKY_RS06220 (WP_014130468.1, 304 aa), KKY_RS13105 (WP_014131846.1, 276 aa), KKY_RS20700 (WP_014131054.1, 427 aa), KKY_RS20890 (WP_041529531.1, 308 aa)
  [thioredoxin]-disulfide + sulfite + adenosine 3',5'-bisphosphate + 2 H(+) = [thioredoxin]-dithiol + 3'-phosphoadenylyl sulfate
- CysI, Sulfite reductase beta subunit (hemoprotein) (COG0155; EC 1.8.1.2): KKY_RS04470 (WP_014130115.1, 420 aa), KKY_RS09195 (WP_014131055.1, 552 aa)
  hydrogen sulfide + 3 NADP(+) + 3 H2O = sulfite + 3 NADPH + 4 H(+)
- CysE, Serine acetyltransferase (COG1045; EC 2.3.1.30): KKY_RS08630 (WP_041529262.1, 273 aa)
  L-serine + acetyl-CoA = O-acetyl-L-serine + CoA
- CysK, Cysteine synthase (COG0031; EC 2.5.1.47): KKY_RS04000 (WP_014130020.1, 372 aa), KKY_RS06210 (WP_014130465.1, 348 aa)
  O-acetyl-L-serine + hydrogen sulfide = L-cysteine + acetate
Not found in this genome: MET3 (COG2046), CysJ (COG0369)
